Organism: Arenibacter palladensis. Proteins placed by automatic annotation (unreviewed entries).

Other members. Genes: SAMN03080594_102161 (A0A1M4XQI3)

Pathway: nitrate reduction (assimilation) (nitrogen metabolism) in Arenibacter palladensis.
